Glycine biosynthesis in Inhella inkyongensis

Class: Amino-acid biosynthesis. Proteins placed by automatic annotation (unreviewed entries).

Sub-pathway: glycine from L-serine
Step 1 of 1: glycine hydroxymethyltransferase (EC 2.1.2.1). Genes: glyA (HNQ51_001489, A0A840S593)
  (6R)-5,10-methylene-5,6,7,8-tetrahydrofolate + glycine + H2O = (6S)-5,6,7,8-tetrahydrofolate + L-serine [RHEA:15481]
